Organism: Streptantibioticus cattleyicolor NRRL 8057 DSM 46488, genome GCF_000237305.1 (Actinomycetota); 7 of 12 orthologous groups of one pathway present.

- MenH, 2-succinyl-6-hydroxy-2,4-cyclohexadiene-1-carboxylate synthase (COG0596; EC 4.2.99.20): SCAT_RS00080 (WP_050990271.1, 369 aa), SCAT_RS00425 (WP_014150546.1, 302 aa), SCAT_RS01035 (WP_014150674.1, 293 aa), SCAT_RS01150 (WP_014150700.1, 293 aa), SCAT_RS01255 (WP_014150722.1, 260 aa), SCAT_RS01570 (WP_014150788.1, 303 aa), SCAT_RS02415 (WP_014150966.1, 286 aa), SCAT_RS02470 (WP_014150978.1, 276 aa), SCAT_RS02520 (WP_014150988.1, 327 aa), SCAT_RS02860 (WP_014151059.1, 324 aa), SCAT_RS03085 (WP_014151107.1, 293 aa), SCAT_RS03340 (WP_014151159.1, 309 aa), SCAT_RS03640 (WP_014151220.1, 349 aa), SCAT_RS03835 (WP_014151260.1, 312 aa), SCAT_RS05185 (WP_014151553.1, 494 aa), SCAT_RS05250 (WP_078590544.1, 324 aa), SCAT_RS05455 (WP_014151609.1, 293 aa), SCAT_RS05530 (WP_014151624.1, 294 aa), SCAT_RS06395 (WP_014151805.1, 267 aa), SCAT_RS07275 (WP_014151989.1, 240 aa), SCAT_RS07315 (WP_231904999.1, 284 aa), SCAT_RS07775 (WP_231904948.1, 183 aa), SCAT_RS07820 (WP_014152104.1, 324 aa), SCAT_RS08055 (WP_041823764.1, 369 aa), SCAT_RS08940 (WP_014140942.1, 373 aa), SCAT_RS10045 (WP_231905018.1, 266 aa), SCAT_RS13490 (WP_014141907.1, 321 aa), SCAT_RS14925 (WP_014142213.1, 255 aa), SCAT_RS16660 (WP_014142583.1, 265 aa), SCAT_RS18265 (WP_014142909.1, 313 aa), SCAT_RS21630 (WP_014143613.1, 306 aa), SCAT_RS22155 (WP_014143721.1, 260 aa), SCAT_RS23200 (WP_014143929.1, 624 aa), SCAT_RS25350 (WP_014144355.1, 405 aa), SCAT_RS27150 (WP_041824873.1, 300 aa), SCAT_RS27185 (WP_014144740.1, 332 aa), SCAT_RS30980 (WP_014145532.1, 470 aa), SCAT_RS31770 (WP_014145693.1, 491 aa), SCAT_RS31780 (WP_014145695.1, 444 aa), SCAT_RS32920 (WP_014145938.1, 303 aa), SCAT_RS33140 (WP_014145981.1, 284 aa), SCAT_RS34000 (WP_014146153.1, 283 aa), SCAT_RS34890 (WP_014146345.1, 318 aa), SCAT_RS34920 (WP_014146352.1, 282 aa), SCAT_RS35645 (WP_014146509.1, 276 aa)
- MenE/FadK, O-succinylbenzoic acid-CoA ligase (COG0318; EC 6.2.1.26): SCAT_RS00845 (WP_014150635.1, 1715 aa), SCAT_RS02885 (WP_014151064.1, 532 aa), SCAT_RS03005 (WP_014151090.1, 1757 aa), SCAT_RS03955 (WP_014151286.1, 367 aa), SCAT_RS05560 (WP_014626816.1, 3034 aa), SCAT_RS05700 (WP_014151660.1, 462 aa), SCAT_RS05905 (WP_014151702.1, 560 aa), SCAT_RS06085 (WP_014151739.1, 526 aa), SCAT_RS08450 (WP_014140837.1, 605 aa), SCAT_RS11610 (WP_014141525.1, 535 aa), SCAT_RS11620 (WP_014141527.1, 524 aa), SCAT_RS12275 (WP_014141668.1, 557 aa), SCAT_RS17940 (WP_014142842.1, 470 aa), SCAT_RS19145 (WP_231905068.1, 264 aa), SCAT_RS19160 (WP_014143097.1, 529 aa), SCAT_RS19300 (WP_014143126.1, 516 aa), SCAT_RS22220 (WP_014143730.1, 548 aa), SCAT_RS30695 (WP_014145469.1, 544 aa), SCAT_RS34190 (WP_014146193.1, 490 aa)
- FadM, 1,4-dihydroxy-2-naphthoyl-CoA hydrolase (COG0824; EC 3.1.2.28): SCAT_RS06105 (WP_041823711.1, 135 aa), SCAT_RS16445 (WP_014142541.1, 143 aa)
- MqnA, Chorismate dehydratase (COG1427; EC 4.2.1.151): SCAT_RS24530 (WP_041824799.1, 296 aa)
- Add, 6-amino-6-deoxyfutalosine deaminase (COG1816; EC 3.5.4.40): SCAT_RS15580 (WP_014142348.1, 329 aa), SCAT_RS24960 (WP_014144278.1, 337 aa), SCAT_RS26080 (WP_014144510.1, 421 aa), SCAT_RS29290 (WP_014145175.1, 348 aa)
- MtnN, Futalosine hydrolase (COG0775; EC 3.2.2.26): SCAT_RS19495 (WP_014143169.1, 263 aa), SCAT_RS31550 (WP_014145648.1, 221 aa)
- MqnD, 1,4-dihydroxy-6-naphtoate synthase (COG2107; EC 4.1.-.-): SCAT_RS19500 (WP_014143170.1, 294 aa)
Not found in this genome: MenF (COG1169), MenD (COG1165), MenC (COG1441), MenB (COG0447), MenA (COG1575)

Pathway or system: Menaquinone biosynthesis.
